# Biosynthesis of unsaturated fatty acids - Laribacter hongkongensis
KEGG pathway lhk01040
Organism: Laribacter hongkongensis (Prokaryotes > Bacteria > Betaproteobacteria > Laribacter)
Projected from a reference pathway through KEGG orthologs, so not all of it need apply to this organism.
Only part of this genome's gene assignments is listed here.
Class: Metabolism > Lipid metabolism

Reactions
- Palmitoyl-CoA => Hexadecanoic acid. Palmitoyl-CoA + H2O <=> CoA + Hexadecanoic acid (R01274, EC 3.1.2.2, 3.1.2.-). Catalysed by acyl-CoA thioesterase I: tesA (LHK_02196), LHK_02794.
